Organism: Lebetimonas natsushimae. Proteins placed by automatic annotation (unreviewed entries).

Sub-pathway: L-tryptophan from chorismate
Step 2 of 5: anthranilate phosphoribosyltransferase (EC 2.4.2.18). Genes: trpD (LNAT_P0770, A0A292YEC2)
  N-(5-phospho-beta-D-ribosyl)anthranilate + diphosphate = 5-phospho-alpha-D-ribose 1-diphosphate + anthranilate [RHEA:11768]
Step 3 of 5: phosphoribosylanthranilate isomerase (EC 5.3.1.24). Genes: trpF (LNAT_P0235, A0A292YBY6)
  N-(5-phospho-beta-D-ribosyl)anthranilate = 1-(2-carboxyphenylamino)-1-deoxy-D-ribulose 5-phosphate [RHEA:21540]
Step 4 of 5: indole-3-glycerol-phosphate synthase (EC 4.1.1.48). Genes: trpC (LNAT_P0637, A0A292Y8Z4)
  1-(2-carboxyphenylamino)-1-deoxy-D-ribulose 5-phosphate + H(+) = (1S,2R)-1-C-(indol-3-yl)glycerol 3-phosphate + CO2 + H2O [RHEA:23476]
Step 5 of 5: tryptophan synthase (EC 4.2.1.20). Genes: trpB (LNAT_P0500, A0A292YD19), trpA (LNAT_P1344, A0A292YFT3), trpB (LNAT_P1491, A0A292YGJ0)
  (1S,2R)-1-C-(indol-3-yl)glycerol 3-phosphate + L-serine = D-glyceraldehyde 3-phosphate + L-tryptophan + H2O [RHEA:10532]

Pathway: L-tryptophan biosynthesis (amino-acid biosynthesis) in Lebetimonas natsushimae.
